Organism: Hydrogenobacter thermophilus TK-6. Proteins placed by automatic annotation (unreviewed entries).

Member: 6-carboxytetrahydropterin synthase (EC 4.1.2.50). Genes: HTH_0703 (D3DH61), HTH_1038 (D3DI44)
  7,8-dihydroneopterin 3'-triphosphate + H2O = 6-carboxy-5,6,7,8-tetrahydropterin + triphosphate + acetaldehyde + 2 H(+) [RHEA:27966]
Member: 7-carboxy-7-deazaguanine synthase (EC 4.3.99.3). Genes: queE (HTH_1269, D3DIS0)
  6-carboxy-5,6,7,8-tetrahydropterin + H(+) = 7-carboxy-7-carbaguanine + NH4(+) [RHEA:27974]
Member: 7-cyano-7-deazaguanine synthase (EC 6.3.4.20). Genes: queC1 (HTH_1161, D3DIG3)
  7-carboxy-7-carbaguanine + NH4(+) + 2 ATP = 7-cyano-7-carbaguanine + 2 AMP + 2 diphosphate + 2 H(+) [RHEA:27982]

Pathway: 7-cyano-7-deazaguanine biosynthesis (purine metabolism) in Hydrogenobacter thermophilus TK-6.
